# Fastk
Organism: Rattus norvegicus (translated from human by orthology)
Evidence: text mining, prediction, high-throughput screens or automatic expansion of pathway diagrams; not curated as such by hand
Identifier: A0A8I6A5X4

Text-mined or predicted regulation:
- A6IGC9 induces transcription of Fastk [ExTRI; PMID 16316642]
- Mef2a induces transcription of Fastk [ExTRI; PMID 9089392]
- Myod1 induces transcription of Fastk [ExTRI; PMID 8127707]
- Nfatc1 induces transcription of Fastk [ExTRI; PMID 15247427]
- Nfatc3 (Nuclear factor of activated T-cells, cytoplasmic 3) induces transcription of Fastk [ExTRI; PMID 10938134]
- Prdm1 induces transcription of Fastk [ExTRI; PMID 18948093]
- Ssrp1 (FACT complex subunit SSRP1) induces transcription of Fastk [ExTRI; PMID 16316642]
- Transcription factors without a cited paper, each regulates transcription of Fastk: A0A8I5ZMQ8, Egr1, Ets1, Fos, Tfap2c, Zfp263 [PAZAR, DoRothEA confidence D]; A6IBW0, Zbtb7a [ENCODE-proximal]; E2f4 [ARACNe-GTEx, PAZAR, DoRothEA confidence D]